D-alanine biosynthesis in Pseudomonas batumici

Class: Amino-acid biosynthesis. Proteins placed by automatic annotation (unreviewed entries).

Sub-pathway: D-alanine from L-alanine
Step 1 of 1: alanine racemase (EC 5.1.1.1). Genes: UCMB321_5355 (A0A0C2I7E6)
  L-alanine = D-alanine [RHEA:20249]
